Organism: Paraburkholderia bannensis. Proteins placed by automatic annotation (unreviewed entries).

Sub-pathway: acetoacetate from (S)-3-hydroxy-3-methylglutaryl-CoA
Step 1 of 1: hydroxymethylglutaryl-CoA lyase (EC 4.1.3.4). Genes: F4827_000973 (A0A7W9TTG2)
  (3S)-3-hydroxy-3-methylglutaryl-CoA = acetoacetate + acetyl-CoA [RHEA:24404]

Pathway: (S)-3-hydroxy-3-methylglutaryl-CoA degradation (metabolic intermediate metabolism) in Paraburkholderia bannensis.
